Organism: Zoysia japonica ssp. nagirizaki
Source: MapMan bin assignment (PLAZA 5.0)

Genes assigned to this bin (2):
- Zjn_sc00004.1.g01500.1.sm.mkhc
- Zjn_sc00049.1.g02650.1.am.mkhc

MapMan bin: Cell cycle organisation > germline development > male germ cell division > regulatory factor (DUO3)
Identifier: 13.7.1.3
Parent bin: Cell cycle organisation > germline development > male germ cell division
